Organism: Secale cereale
Source: MapMan bin assignment (PLAZA 5.0)

Genes assigned to this bin (3):
- GWHGASIY031636
- GWHGASIY031639
- GWHGASIY031648

MapMan bin: Vesicle trafficking > endocytic trafficking > Retromer-mediated protein recycling > BLOC-1 regulatory complex > component BLOS2
Identifier: 22.4.2.4.2
Parent bin: Vesicle trafficking > endocytic trafficking > Retromer-mediated protein recycling > BLOC-1 regulatory complex
